# Gdf15
Organism: Mus musculus (translated from human by orthology)
Modification: phosphorylation
Evidence: text mining, prediction, high-throughput screens or automatic expansion of pathway diagrams; not curated as such by hand; the effect may be indirect
Protein name: Growth/differentiation factor 15

Proteins and sites reported downstream:
Egfr: Tyr871 [Sparser; PMID 20193126]
Ptk2: Tyr861 [Sparser; PMID 18801360]; Tyr892 [Sparser; PMID 18801360]
Src: Tyr418 [REACH; PMID 21718220]; Tyr424 [REACH; PMID 21718220]
Ttn: Ser3991 [Sparser; PMID 30026374]; Ser4010 [Sparser; PMID 30026374]